A KEGG organism pathway
Organism: Mycolicibacterium gilvum PYR-GCK (Prokaryotes > Bacteria > Actinomycetota > Mycolicibacterium)
The steps and any description are KEGG's general ones. This genome's genes are matched to them by orthology.

Reaction sequence 1:
(1) L-Glutamate => L-Glutamyl 5-phosphate. ATP + L-Glutamate <=> ADP + L-Glutamyl 5-phosphate (R00239, EC 2.7.2.11). Catalysed by glutamate 5-kinase: Mflv_2638.
(2) L-Glutamyl 5-phosphate => L-Glutamate 5-semialdehyde. L-Glutamate 5-semialdehyde + Orthophosphate + NADP+ <=> L-Glutamyl 5-phosphate + NADPH + H+ (R03313, EC 1.2.1.41). Catalysed by glutamate-5-semialdehyde dehydrogenase: Mflv_2644.
(3) L-Glutamate 5-semialdehyde <=> (S)-1-Pyrroline-5-carboxylate. L-Glutamate 5-semialdehyde <=> (S)-1-Pyrroline-5-carboxylate + H2O (R03314). Non-enzymatic.
(4) (S)-1-Pyrroline-5-carboxylate <=> L-Proline. L-Proline + NADP+ <=> (S)-1-Pyrroline-5-carboxylate + NADPH + H+ (R01251, EC 1.5.1.2). Catalysed by pyrroline-5-carboxylate reductase: Mflv_0075.

Reaction sequence 2:
(1) L-Proline => (S)-1-Pyrroline-5-carboxylate. L-Proline + Quinone <=> (S)-1-Pyrroline-5-carboxylate + Hydroquinone (R01253, EC 1.5.5.2). Catalysed by RHH-type transcriptional regulator, proline utilization regulon repressor / proline dehydrogenase / delta 1-pyrroline-5-carboxylate dehydrogenase: Mflv_2172.
(2) (S)-1-Pyrroline-5-carboxylate <=> L-Glutamate 5-semialdehyde. L-Glutamate 5-semialdehyde <=> (S)-1-Pyrroline-5-carboxylate + H2O (R03314). Non-enzymatic.
(3) L-Glutamate 5-semialdehyde => L-Glutamate. L-Glutamate 5-semialdehyde + NADP+ + H2O <=> L-Glutamate + NADPH + H+ (R13148, EC 1.2.1.88). Catalysed by RHH-type transcriptional regulator, proline utilization regulon repressor / proline dehydrogenase / delta 1-pyrroline-5-carboxylate dehydrogenase: Mflv_2172.

Reaction sequence 3:
(1) L-Ornithine <=> L-Glutamate 5-semialdehyde. L-Ornithine + 2-Oxoglutarate <=> L-Glutamate 5-semialdehyde + L-Glutamate (R00667, EC 2.6.1.13). Catalysed by ornithine--oxo-acid transaminase: Mflv_5071.
(2) L-Glutamate 5-semialdehyde <=> (S)-1-Pyrroline-5-carboxylate. L-Glutamate 5-semialdehyde <=> (S)-1-Pyrroline-5-carboxylate + H2O (R03314). Non-enzymatic.
(3) (S)-1-Pyrroline-5-carboxylate <=> L-Proline. L-Proline + NAD+ <=> (S)-1-Pyrroline-5-carboxylate + NADH + H+ (R01248, EC 1.5.1.2). Catalysed by pyrroline-5-carboxylate reductase: Mflv_0075. Alternatively: Reaction R01251 (Mflv_0075), as in step 4 of reaction sequence 1.
(4) L-Proline => (S)-1-Pyrroline-5-carboxylate. Reaction R01253 (Mflv_2172), as in step 1 of reaction sequence 2.

Reaction sequence 4 (genes listed for only part of it):
(1) Putrescine => N-Acetylputrescine. Reaction R01156. No gene is listed for this step.
(2) N-Acetylputrescine => N4-Acetylaminobutanal. N-Acetylputrescine + H2O + Oxygen <=> N4-Acetylaminobutanal + Ammonia + Hydrogen peroxide (R04025, EC 1.4.3.4). Catalysed by monoamine oxidase: Mflv_1230, Mflv_4501.
(3) N4-Acetylaminobutanal => 4-Acetamidobutanoate. N4-Acetylaminobutanal + NAD+ + H2O <=> 4-Acetamidobutanoate + NADH + H+ (R05050, EC 1.2.1.3). Catalysed by aldehyde dehydrogenase (NAD+): Mflv_0428, Mflv_0742, Mflv_1600, Mflv_1797, Mflv_2502, Mflv_4119, Mflv_4340, Mflv_4389.
(4) 4-Acetamidobutanoate => 4-Aminobutanoate. Reaction R01987. No gene is listed for this step.

Further reactions:
  Agmatine => Putrescine. Agmatine + H2O <=> Putrescine + Urea (R01157, EC 3.5.3.11). Catalysed by agmatinase: Mflv_0094.
  L-Arginine => L-Ornithine. L-Arginine + 2 H2O <=> L-Ornithine + CO2 + 2 Ammonia (R13308, EC 3.5.3.27). Catalysed by arginine dihydrolase: Mflv_5070.
  4-Guanidinobutanamide => 4-Guanidinobutanoate. 4-Guanidinobutanamide + H2O <=> 4-Guanidinobutanoate + Ammonia (R03180, EC 3.5.1.4). Catalysed by amidase: Mflv_1016, Mflv_2712, Mflv_4130.
  4-Guanidinobutanoate <=> 4-Aminobutanoate. 4-Guanidinobutanoate + H2O <=> 4-Aminobutanoate + Urea (R01990, EC 3.5.3.7). Catalysed by guanidinobutyrase: Mflv_3303.
  4-Aminobutyraldehyde => 4-Aminobutanoate. 4-Aminobutyraldehyde + NADP+ + H2O <=> 4-Aminobutanoate + NADPH + H+ (R01986, EC 1.2.1.3). Catalysed by aldehyde dehydrogenase (NAD+): Mflv_0428, Mflv_0742, Mflv_1600, Mflv_1797, Mflv_2502, Mflv_4119, Mflv_4340, Mflv_4389.
  4-Aminobutyraldehyde => 4-Aminobutanoate. 4-Aminobutyraldehyde + NAD+ + H2O <=> 4-Aminobutanoate + NADH + H+ (R02549, EC 1.2.1.3). Catalysed by aldehyde dehydrogenase (NAD+): Mflv_0428, Mflv_0742, Mflv_1600, Mflv_1797, Mflv_2502, Mflv_4119, Mflv_4340, Mflv_4389.
  Creatinine => N-Methylhydantoin. Creatinine + H2O <=> N-Methylhydantoin + Ammonia (R02922, EC 3.5.4.21). Catalysed by cytosine/creatinine deaminase: Mflv_2579.
  L-Glutamate 5-semialdehyde => L-Glutamate. L-Glutamate 5-semialdehyde + NAD+ + H2O <=> L-Glutamate + NADH + H+ (R00245, EC 1.2.1.88). Catalysed by RHH-type transcriptional regulator, proline utilization regulon repressor / proline dehydrogenase / delta 1-pyrroline-5-carboxylate dehydrogenase: Mflv_2172.
  (S)-1-Pyrroline-5-carboxylate => L-Glutamate. (S)-1-Pyrroline-5-carboxylate + NAD+ + 2 H2O <=> L-Glutamate + NADH + H+ (R00707, EC 1.2.1.88). Catalysed by RHH-type transcriptional regulator, proline utilization regulon repressor / proline dehydrogenase / delta 1-pyrroline-5-carboxylate dehydrogenase: Mflv_2172.
  L-1-Pyrroline-3-hydroxy-5-carboxylate => Hydroxyproline. Hydroxyproline + NAD+ <=> L-1-Pyrroline-3-hydroxy-5-carboxylate + NADH + H+ (R03291, EC 1.5.1.2). Catalysed by pyrroline-5-carboxylate reductase: Mflv_0075.
  L-1-Pyrroline-3-hydroxy-5-carboxylate => Hydroxyproline. Hydroxyproline + NADP+ <=> L-1-Pyrroline-3-hydroxy-5-carboxylate + NADPH + H+ (R03293, EC 1.5.1.2). Catalysed by pyrroline-5-carboxylate reductase: Mflv_0075.
  L-4-Hydroxyglutamate semialdehyde => L-erythro-4-Hydroxyglutamate. L-erythro-4-Hydroxyglutamate + NADH + H+ <=> L-4-Hydroxyglutamate semialdehyde + NAD+ + H2O (R05051, EC 1.2.1.88). Catalysed by RHH-type transcriptional regulator, proline utilization regulon repressor / proline dehydrogenase / delta 1-pyrroline-5-carboxylate dehydrogenase: Mflv_2172.
  L-1-Pyrroline-3-hydroxy-5-carboxylate => L-erythro-4-Hydroxyglutamate. L-1-Pyrroline-3-hydroxy-5-carboxylate + NAD+ + 2 H2O <=> L-erythro-4-Hydroxyglutamate + NADH + H+ (R04444, EC 1.2.1.88). Catalysed by RHH-type transcriptional regulator, proline utilization regulon repressor / proline dehydrogenase / delta 1-pyrroline-5-carboxylate dehydrogenase: Mflv_2172.
  L-1-Pyrroline-3-hydroxy-5-carboxylate => L-erythro-4-Hydroxyglutamate. L-1-Pyrroline-3-hydroxy-5-carboxylate + NADP+ + 2 H2O <=> L-erythro-4-Hydroxyglutamate + NADPH + H+ (R04445, EC 1.2.1.88). Catalysed by RHH-type transcriptional regulator, proline utilization regulon repressor / proline dehydrogenase / delta 1-pyrroline-5-carboxylate dehydrogenase: Mflv_2172.
  Peptide => L-Proline. Peptide + H2O <=> L-Proline + Peptide (R00135, EC 3.4.11.5). Catalysed by proline iminopeptidase: Mflv_2257, Mflv_5441.

Other genes on the map:
  Mflv_0797: agmatinase [K25365; EC 3.5.3.7, 3.5.3.10]

Name of this pathway: Arginine and proline metabolism - Mycolicibacterium gilvum PYR-GCK
KEGG pathway mgi00330
Class: Metabolism > Amino acid metabolism

Modules complete in this genome:
  Proline biosynthesis, glutamate => proline (M00015)
  Proline degradation, proline => glutamate (M00970)
